Homologous recombination - Niallia tiangongensis
KEGG pathway ntgc03440
Organism: Niallia tiangongensis (Prokaryotes > Bacteria > Bacilli > Niallia)
The steps and any description are KEGG's general ones. This genome's genes are matched to them by orthology.
Class: Genetic Information Processing > Replication and repair

## Genes
- pnp (AB3U99_10135): (GenBank) polyribonucleotide nucleotidyltransferase [K00962; EC 2.7.7.8]
- dnaB (AB3U99_24370): (GenBank) replicative DNA helicase [K02314; EC 5.6.2.3]
- dnaG (AB3U99_15805): (GenBank) DNA primase [K02316; EC 2.7.7.101]
- polA (AB3U99_17070): (GenBank) DNA polymerase I [K02335; EC 2.7.7.7]
- dnaE (AB3U99_17250): (GenBank) DNA polymerase III subunit alpha [K02337; EC 2.7.7.7]
- dnaN (AB3U99_00010): (GenBank) DNA polymerase III subunit beta [K02338; EC 2.7.7.7]
- dnaN (AB3U99_10940): (GenBank) DNA polymerase III subunit beta [K02338; EC 2.7.7.7]
- holA (AB3U99_16000): (GenBank) DNA polymerase III subunit delta [K02340; EC 2.7.7.7]
- holB (AB3U99_00240): (GenBank) DNA polymerase III subunit delta' [K02341; EC 2.7.7.7]
- AB3U99_13270: exonuclease domain-containing protein [K02342; EC 2.7.7.7]
- AB3U99_22325: exonuclease domain-containing protein [K02342; EC 2.7.7.7]
- dnaX (AB3U99_00165): (GenBank) DNA polymerase III subunit gamma\/tau [K02343; EC 2.7.7.7]
- AB3U99_03490: DNA topoisomerase 3 [K03169; EC 5.6.2.1]
- AB3U99_14150: DNA topoisomerase [K03169; EC 5.6.2.1]
- ruvB (AB3U99_16395): (GenBank) Holliday junction branch migration DNA helicase RuvB [K03551; EC 5.6.2.4]
- recA (AB3U99_10280): recombination protein RecA [K03553]
- recX (AB3U99_04650): regulatory protein [K03565]
- AB3U99_16230: ATP-dependent RecD-like DNA helicase [K03581; EC 3.1.11.5]
- recO (AB3U99_15835): DNA repair protein RecO (recombination protein O) [K03584]
- recF (AB3U99_00020): DNA replication and repair protein RecF [K03629]
- recN (AB3U99_15325): DNA repair protein RecN (Recombination protein N) [K03631]
- recQ (AB3U99_12210): (GenBank) DNA helicase RecQ [K03654; EC 5.6.2.4]
- AB3U99_14665: ATP-dependent DNA helicase RecQ [K03654; EC 5.6.2.4]
- recG (AB3U99_09655): (GenBank) ATP-dependent DNA helicase RecG [K03655; EC 5.6.2.4]
- AB3U99_24230: RNA-binding domain-containing protein [K03655; EC 5.6.2.4]
- AB3U99_06810: UvrD-helicase domain-containing protein [K03657; EC 5.6.2.4]
- helD (AB3U99_11775): (GenBank) RNA polymerase recycling motor HelD [K03657; EC 5.6.2.4]
- helD (AB3U99_17320): (GenBank) RNA polymerase recycling motor HelD [K03657; EC 5.6.2.4]
- recU (AB3U99_14340): recombination protein U [K03700]
- priA (AB3U99_09545): (GenBank) primosomal protein N' [K04066; EC 5.6.2.4]
- recJ (AB3U99_16340): single-stranded-DNA-specific exonuclease [K07462; EC 3.1.-.-]
- dnaI (AB3U99_17040): primosomal protein DnaI [K11144]
- addA (AB3U99_06240): (GenBank) helicase-exonuclease AddAB subunit AddA [K16898; EC 5.6.2.4, 3.1.-.-]
- addB (AB3U99_06235): (GenBank) helicase-exonuclease AddAB subunit AddB [K16899; EC 5.6.2.4, 3.1.-.-]
